MapMan bin: Protein biosynthesis > translation initiation > mRNA loading
Species: Allium sativum
Database: MapMan bin assignment (PLAZA 5.0)
Identifier: 17.4.2
Parent bin: Protein biosynthesis > translation initiation
Child terms with annotated genes: Protein biosynthesis > translation initiation > mRNA loading > mRNA unwinding factor (eIF4A) (2); Protein biosynthesis > translation initiation > mRNA loading > mRNA unwinding factor (eIF4B) (1); Protein biosynthesis > translation initiation > mRNA loading > eIF4F mRNA unwinding complex (6); Protein biosynthesis > translation initiation > mRNA loading > eIF-iso4F unwinding complex (2); Protein biosynthesis > translation initiation > mRNA loading > mRNA poly-A-tail binding factor (PABP) (9); Protein biosynthesis > translation initiation > mRNA loading > RNA-cap-binding factor (4EHP) (1)

Protein biosynthesis > translation initiation > mRNA loading > mRNA unwinding factor (eIF4A) (2):
- Asa4G00682
- Asa7G01435

Protein biosynthesis > translation initiation > mRNA loading > mRNA unwinding factor (eIF4B) (1):
Asa7G02700

Protein biosynthesis > translation initiation > mRNA loading > eIF4F mRNA unwinding complex (6):
Asa4G01946 Asa8G04405 Asa4G05657 Asa6G01210 Asa0G03457 Asa2G01692

Protein biosynthesis > translation initiation > mRNA loading > eIF-iso4F unwinding complex (2):
Asa7G04210 Asa6G00219

Protein biosynthesis > translation initiation > mRNA loading > mRNA poly-A-tail binding factor (PABP) (9):
Asa4G04784, Asa5G01501, Asa5G04154, Asa5G04866, Asa6G05105, Asa6G05248, Asa6G06622, Asa7G03362, Asa7G04000

Protein biosynthesis > translation initiation > mRNA loading > RNA-cap-binding factor (4EHP) (1):
Asa4G02503
